# Cellular respiration > oxidative phosphorylation > NADH dehydrogenase complex > non-core modules > component P2

Organism: Fragaria vesca
Source: MapMan bin assignment (PLAZA 5.0)

Genes assigned to this bin (2):
- FvH4_3g25100
- FvH4_5g26820

Identifier: 2.4.1.4.9
Parent bin: Cellular respiration > oxidative phosphorylation > NADH dehydrogenase complex > non-core modules
